Fimasartan Action Pathway (SMP0125993)

Organism: Homo sapiens
Category: Drug Action

Description
Fimasartan is a specific angiotensin II receptor antagonist (ARB) used to treat conditions like hypertension and heart failure. This drug inhibits the vasoconstriction so it lowers the blood pressure. Angiotensin II act by binding in an antagonist way the AR1 (Type-1 angiotensin II receptor) leading to vasoconstriction and increased noradrenaline release which further increases vasoconstriction via action at α1-adrenergic receptors. By this last action, Fimasartan stimulates secretion of aldosterone. This hormone increases the sodium and water reabsorption in the renal tubules. In consequence, this drug increases natriuresis thus leading to a reduction in blood volume. Fimasartan is available as a tablet.

Reactions among these elements
1. Angiotensin I => Angiotensin II; enzyme: Angiotensin-converting enzyme (ACE), Chymase (CMA1), Cathepsin G (CTSG)

Proteins
Type-1 angiotensin II receptor (AGTR1, P30556); Excitatory amino acid transporter 3 (SLC1A1, P43005); Cathepsin G (CTSG, P08311); Chymase (CMA1, P23946); Angiotensinogen (AGT, P01019); Renin (REN, P00797); Angiotensin-converting enzyme (ACE, P12821); Transporter

Genes in the diagram
GRIN2A

Compounds and other labels in the diagram
Activation; Aldosterone; Angiotensin I; Angiotensin II; Benazepril; Chloride ion; Hydrogen Ion; Inhibition; L-Glutamic acid; Liver; Sodium; Vasopressin; Water; Zinc (II) ion

References
PMID 29126136, PMID 22864732, PMID 1649623, PMID 10769174, PMID 10969042, PMID 3304423, PMID 2569462, PMID 15489334, PMID 6089875, PMID 2924688, PMID 1692023, PMID 6324167, PMID 3530608, PMID 6391881, PMID 11317217, PMID 23341099, PMID 21123949, PMID 1378723, PMID 1543512